# Protein homeostasis > ubiquitin-proteasome system > ubiquitin-fold protein conjugation > ubiquitin conjugation (ubiquitylation) > ubiquitin-ligase E3 activities > RING-domain E3 ligase activities > RING-H2-class ligase activities > ubiquitin protein ligase (DRR1)

Organism: Manihot esculenta
Source: MapMan bin assignment (MapMan store resource 540)

Genes assigned to this bin (4):
- LOC110600983 (E3 ubiquitin-protein ligase At4g11680)
- LOC110603730 (E3 ubiquitin-protein ligase At1g12760)
- LOC110610580 (E3 ubiquitin-protein ligase At4g11680)
- LOC110613866 (E3 ubiquitin-protein ligase At1g63170)

Identifier: 19.2.2.1.4.3.3.9
Parent bin: Protein homeostasis > ubiquitin-proteasome system > ubiquitin-fold protein conjugation > ubiquitin conjugation (ubiquitylation) > ubiquitin-ligase E3 activities > RING-domain E3 ligase activities > RING-H2-class ligase activities
